Citrate cycle (TCA cycle) in unclassified Clostridiales 2 (metagenomic species pangenome msp_1261)
Subsystem of Gut microbiome atlas model msp_1261, a genome-scale metabolic model of unclassified Clostridiales 2 (metagenomic species pangenome msp_1261). It holds 4 reactions.
The model file names no subsystems; reactions are grouped by the subsystem or pathway that their identifiers have in BiGG, VMH, KEGG or MetaCyc, so a group may be only a fragment of its pathway.

reaction | equation | compartment | EC | gene rule | PMID
Pyruvate:carbon-dioxide ligase (ADP-forming) | ATP + Pyruvate + H2CO3 <=> ADP + Phosphate + Oxaloacetate + H+ | cytosol | 6.4.1.1 | - | -
Succinate:ubiquinone oxidoreductase | Succinate + Q <=> Fumarate + QH2 | cytosol | 1.3.5.1 | - | -
2-oxoglutarate:ferredoxin oxidoreductase (decarboxylating) | CoA + 2-Oxoglutarate + 2 Oxidizedferredoxin => CO2 + 2 H+ + Succinyl-CoA + 2 Reducedferredoxin | cytosol | 1.2.7.3 | - | -
succinyl-CoA:enzyme N6-(dihydrolipoyl)lysine S-succinyltransferase | Succinyl-CoA + Dihydrolipoamide <=> CoA + S-Succinyldihydrolipoamide | cytosol | 2.3.1.61 | - | -